guanosine nucleotides degradation I

Organism: Theobroma cacao
Source: CocoaCyc enzyme list, placed on PMN pathways by enzyme name (computationally predicted pathway/genome database)

Reaction steps:
1. GMP + H2O => guanosine + phosphate (EC 3.1.3.5; RXN-7609)
   no enzyme is linked to this step in the database
2. H+ + H2O + guanosine => ammonium + xanthosine (EC 3.5.4.15; GUANOSINE-DEAMINASE-RXN)
   no enzyme is linked to this step in the database
3. xanthosine + H2O => D-ribofuranose + xanthine (EC 3.2.2.1; RXN0-363)
   no enzyme is linked to this step in the database
4. xanthine + NAD+ + H2O <=> urate + NADH + H+ (EC 1.17.1.4; RXN0-901)
   enzyme: xanthine:NAD+ oxidoreductase, encoded by Thecc.09G231200, Thecc.09G231300

Genes (2): Thecc.09G231200, Thecc.09G231300

Identifier: PWY-6607
Pathway class: Guanosine Nucleotide Degradation
Part of: superpathway of guanosine nucleotides degradation (plants)
Evidence in the reference record: computational

Summary (from the reference record of this pathway):
General Background The distinction between nucleoside degradation and salvage is not always straight forward. A general rule is that degradation pathways start with the nucleotide forms and convert them to simpler forms, eventually leading to complete mineralization, while salvage pathways start with either the nucleoside or the free base form, and convert those to the nucleotide forms. Nucleotide recycling is achieved by a combination of both types - a nucleotide is partially degraded via a degradation pathway, but the products are shuttled into a salvage pathway rather then towrds complete mineralization. About This Pathway In most plants, purine nucleotides are completely degraded to CO2 and ammonia via the ureides S-allantoin and allantoate. This degradation proceeds via the intermediates xanthine and urate. The initial step of GMP degradation in this pathway is the conversion of GMP to guanosine, which is degraded to xanthine via xanthosine. A different route from guanosine to xanthine is described in pathway guanosine nucleotides degradation II. Studies in tea leaves and cultured Catharanthus roseus cells showed that guanosine deaminase activity was much higher than that of guanine deaminase, indicating that degradation of GMP via the pathway depicted here is likely to be the major route in this plant. However, the guanosine deaminase enzymatic activity has not been reported from other sources. Regardless of the exact steps leading to its formation, xanthine is converted to urate by xanthine dehydrogenase [PMID 14726515], and the latter is converted to S-allantoin as described in urate degradation to allantoin.
